Phytoene biosynthesis in Nocardia ignorata

Class: Carotenoid biosynthesis. Proteins placed by automatic annotation (unreviewed entries).

Other members. Genes: DFR75_110108 (A0A4R6P0H3), DFR75_107160 (A0A4R6P3P5)
